ABA biosynthesis and mediated signaling

Organism: Citrullus lanatus
Source: Plant Reactome R-CLA-3899368

Inferred computationally, by protein orthology, from the curated rice pathway; names of forms and residue numbers follow that pathway's proteins.

Parent pathway: Hormone signaling, transport, and metabolism
Child pathways:
- Abscisic acid biosynthesis
- Abscisic acid (ABA) mediated signaling

Participating genes (sub-pathways included) (15): Cla001161, Cla003133, Cla003134, Cla005404, Cla005453, Cla005910, Cla009779, Cla015245, Cla015990, Cla016346, Cla017599, Cla019578, Cla019605, Cla020180, Cla021986